Glycerolipid metabolism - Pelolinea submarina
KEGG pathway psub00561
Organism: Pelolinea submarina (Prokaryotes > Bacteria > Chloroflexota > Pelolinea)
Derived from the reference map by orthology, which does not show that the pathway is active here.
Class: Metabolism > Lipid metabolism

## Reactions
* 1-Acyl-sn-glycerol 3-phosphate => Phosphatidate. Phosphatidate + CoA <=> 1-Acyl-sn-glycerol 3-phosphate + Acyl-CoA (R02241, EC 2.3.1.51). Catalysed by 1-acyl-sn-glycerol-3-phosphate acyltransferase: Pelsub_P0266, Pelsub_P1161, Pelsub_P1542.
* Glycerol => sn-Glycerol 3-phosphate. ATP + Glycerol <=> ADP + sn-Glycerol 3-phosphate (R00847, EC 2.7.1.30). Catalysed by glycerol kinase: Pelsub_P2984.
* Acyl phosphate + sn-Glycerol 3-phosphate => 1-Acyl-sn-glycerol 3-phosphate. Acyl phosphate + sn-Glycerol 3-phosphate <=> 1-Acyl-sn-glycerol 3-phosphate + Orthophosphate (R12241, EC 2.3.1.275). Catalysed by acyl phosphate:glycerol-3-phosphate acyltransferase: Pelsub_P2578.
* Digalactosyl-diacylglycerol => 1,2-Diacyl-3-beta-D-galactosyl-sn-glycerol. Digalactosyl-diacylglycerol + H2O <=> 1,2-Diacyl-3-beta-D-galactosyl-sn-glycerol + D-Galactose (R04470, EC 3.2.1.22). Catalysed by alpha-galactosidase: Pelsub_P2230.
* Glycerone => Glycerone phosphate. Phosphoenolpyruvate + Glycerone <=> Pyruvate + Glycerone phosphate (R01012, EC 2.7.1.121). Catalysed by phosphoenolpyruvate---glycerone phosphotransferase subunit DhaK: Pelsub_P1005, Pelsub_P2986; phosphoenolpyruvate---glycerone phosphotransferase subunit DhaL: Pelsub_P1004, Pelsub_P2985; phosphoenolpyruvate---glycerone phosphotransferase subunit DhaM: Pelsub_P2982.
* D-Glyceraldehyde <=> D-Glycerate. D-Glyceraldehyde + NAD+ + H2O <=> D-Glycerate + NADH + H+ (R01752, EC 1.2.1.3). Catalysed by aldehyde dehydrogenase (NAD+): Pelsub_P2606.
* D-Glycerate => 2-Phospho-D-glycerate. D-Glycerate + ATP <=> 2-Phospho-D-glycerate + ADP (R08572, EC 2.7.1.165). Catalysed by glycerate 2-kinase: Pelsub_P1841.
* Acyl-[acyl-carrier protein] => Acyl phosphate. Acyl-[acyl-carrier protein] + Orthophosphate <=> Acyl phosphate + Acyl-carrier protein (R12240, EC 2.3.1.274). Catalysed by phosphate acyltransferase: Pelsub_P1735.
